CMP-3-deoxy-D-manno-octulosonate biosynthesis in Mergibacter septicus

Class: Nucleotide-sugar biosynthesis. Proteins placed by automatic annotation (unreviewed entries).

Sub-pathway: CMP-3-deoxy-D-manno-octulosonate from 3-deoxy-D-manno-octulosonate and CTP
Step 1 of 1: 3-deoxy-manno-octulosonate cytidylyltransferase (EC 2.7.7.38). Genes: kdsB (CEP48_02140, A0A8D4IZI2)
  3-deoxy-alpha-D-manno-oct-2-ulosonate + CTP = CMP-3-deoxy-beta-D-manno-octulosonate + diphosphate [RHEA:23448]
